L-threonine biosynthesis in Pontiella sulfatireligans

Class: Amino-acid biosynthesis. Proteins placed by automatic annotation (unreviewed entries).

Sub-pathway: L-threonine from L-aspartate
Step 1 of 5: aspartate kinase (EC 2.7.2.4). Genes: yclM (SCARR_03271, A0A6C2ULR3)
  L-aspartate + ATP = 4-phospho-L-aspartate + ADP [RHEA:23776]
Step 2 of 5: aspartate-semialdehyde dehydrogenase (EC 1.2.1.11). Genes: asd_1 (SCARR_02691, A0A6C2UNK2)
  L-aspartate 4-semialdehyde + phosphate + NADP(+) = 4-phospho-L-aspartate + NADPH + H(+) [RHEA:24284]
Step 5 of 5: threonine synthase (EC 4.2.3.1). Genes: thrC (SCARR_02025, A0A6C2UID5)
  O-phospho-L-homoserine + H2O = L-threonine + phosphate [RHEA:10840]

Not placed at a step:
Other members. Genes: hom (SCARR_03272, A0A6C2UPK4)
